Organism: Citrus clementina
Source: MapMan bin assignment (PLAZA 5.0)

Genes assigned to this bin (4):
LOC18052661, LOC18054544, LOC18048932, LOC18038818

MapMan bin: Vesicle trafficking > post-Golgi trafficking > coat protein recruiting > ARF-GTPase activation > class II ARF-GAP protein
Identifier: 22.3.2.3.2
Parent bin: Vesicle trafficking > post-Golgi trafficking > coat protein recruiting > ARF-GTPase activation
